Organism: Nocardioides marmorisolisilvae. Proteins placed by automatic annotation (unreviewed entries).

Sub-pathway: L-homoserine from L-aspartate
Step 1 of 3: aspartate kinase (EC 2.7.2.4). Genes: EFL95_02900 (A0A3N0E0E3)
  L-aspartate + ATP = 4-phospho-L-aspartate + ADP [RHEA:23776]
Step 2 of 3: aspartate-semialdehyde dehydrogenase (EC 1.2.1.11). Genes: asd (EFL95_02895, A0A3N0E0D8)
  L-aspartate 4-semialdehyde + phosphate + NADP(+) = 4-phospho-L-aspartate + NADPH + H(+) [RHEA:24284]
Step 3 of 3: homoserine dehydrogenase (EC 1.1.1.3). Genes: EFL95_14035 (A0A3N0DWP3)
  L-homoserine + NAD(+) = L-aspartate 4-semialdehyde + NADH + H(+) [RHEA:15757]
  L-homoserine + NADP(+) = L-aspartate 4-semialdehyde + NADPH + H(+) [RHEA:15761]

Sub-pathway: L-methionine from L-homocysteine (MetH route)
Step 1 of 1: methionine synthase (EC 2.1.1.13). Genes: EFL95_10255 (A0A3N0DVC3)
  (6S)-5-methyl-5,6,7,8-tetrahydrofolate + L-homocysteine = (6S)-5,6,7,8-tetrahydrofolate + L-methionine [RHEA:11172]

Pathway: L-methionine biosynthesis via de novo pathway (amino-acid biosynthesis) in Nocardioides marmorisolisilvae.
